Organism: Prunus avium. Proteins placed by automatic annotation (unreviewed entries).

Sub-pathway: alpha-D-mannose 1-phosphate from D-fructose 6-phosphate
Step 1 of 2: mannose-6-phosphate isomerase (EC 5.3.1.8). Genes: PMI (A0A1L5JJ23), LOC110764101 (A0A6P5T6C9), LOC110768341 (A0A6P5TL16)
  D-mannose 6-phosphate = D-fructose 6-phosphate [RHEA:12356]
Step 2 of 2: phosphomannomutase (EC 5.4.2.8). Genes: PMM (A0A1L5JJ30)
  alpha-D-mannose 1-phosphate = D-mannose 6-phosphate [RHEA:11140]

Not placed at a step:
Other members. Genes: GMP (A0A1L5JJ27), LOC110756632 (A0A6P5SIZ1), LOC110759358 (A0A6P5SLX9)

Pathway: GDP-alpha-D-mannose biosynthesis (nucleotide-sugar biosynthesis) in Prunus avium.
